# Glycolysis / Gluconeogenesis - Candidatus Saccharimonas aalborgensis
KEGG pathway saal00010
Organism: Candidatus Saccharimonas aalborgensis (Prokaryotes > Bacteria > Bacteria incertae sedis > Saccharimonas)
Derived from the reference map by orthology, which does not show that the pathway is active here.
Class: Metabolism > Carbohydrate metabolism

Glycolysis is the process of converting glucose into pyruvate and generating small amounts of ATP (energy) and NADH (reducing power). It is a central pathway that produces important precursor metabolites: six-carbon compounds of glucose-6P and fructose-6P and three-carbon compounds of glycerone-P, glyceraldehyde-3P, glycerate-3P, phosphoenolpyruvate, and pyruvate. Acetyl-CoA, another important precursor metabolite, is produced by oxidative decarboxylation of pyruvate. When the enzyme genes of this pathway are examined in completely sequenced genomes, the reaction steps of three-carbon compounds from glycerone-P to pyruvate form a conserved core module, which is found in almost all organisms and which sometimes contains operon structures in bacterial genomes. Gluconeogenesis is a synthesis pathway of glucose from noncarbohydrate precursors. It is essentially a reversal of glycolysis with minor variations of alternative paths.

## Glycolysis (Embden-Meyerhof pathway), glucose => pyruvate (module M00001, partly present)
Step 1: alpha-D-Glucose => alpha-D-Glucose 6-phosphate. Reaction R01786 or R02189 or R09085. No gene is listed for this step.
Step 2: alpha-D-Glucose 6-phosphate <=> D-Fructose 6-phosphate (R13199, EC 5.3.1.9). Catalysed by glucose/mannose-6-phosphate isomerase: pgi (L336_0563).
Step 3: D-Fructose 6-phosphate => D-Fructose 1,6-bisphosphate. Reaction R00756 or R05805. No gene is listed for this step.
Step 4: D-Fructose 1,6-bisphosphate <=> Glycerone phosphate + D-Glyceraldehyde 3-phosphate (R01068, EC 4.1.2.13). Catalysed by fructose-bisphosphate aldolase, class II: fba (L336_0085).
Step 5: Glycerone phosphate <=> D-Glyceraldehyde 3-phosphate. D-Glyceraldehyde 3-phosphate <=> Glycerone phosphate (R01015, EC 5.3.1.1). Catalysed by triosephosphate isomerase (TIM): tpiA (L336_0274).
Step 6: D-Glyceraldehyde 3-phosphate <=> 3-Phospho-D-glyceroyl phosphate. D-Glyceraldehyde 3-phosphate + Orthophosphate + NAD+ <=> 3-Phospho-D-glyceroyl phosphate + NADH + H+ (R01061, EC 1.2.1.12). Catalysed by glyceraldehyde 3-phosphate dehydrogenase (phosphorylating): gap (L336_0093).
Step 7: 3-Phospho-D-glyceroyl phosphate <=> 3-Phospho-D-glycerate. ATP + 3-Phospho-D-glycerate <=> ADP + 3-Phospho-D-glyceroyl phosphate (R01512, EC 2.7.2.3). Catalysed by phosphoglycerate kinase: pgk (L336_0275).
Step 8: 3-Phospho-D-glycerate <=> 2-Phospho-D-glycerate. Reaction R01518. No gene is listed for this step.
Step 9: 2-Phospho-D-glycerate <=> Phosphoenolpyruvate. Reaction R00658. No gene is listed for this step.
Step 10: Phosphoenolpyruvate => Pyruvate. ATP + Pyruvate <=> ADP + Phosphoenolpyruvate (R00200, EC 2.7.1.40). Catalysed by pyruvate kinase: pyk (L336_0276).

## Further reactions
* alpha-D-Glucose 6-phosphate <=> beta-D-Glucose 6-phosphate (R02739, EC 5.3.1.9). Catalysed by glucose/mannose-6-phosphate isomerase: pgi.
* alpha-D-Glucose 6-phosphate <=> beta-D-Fructose 6-phosphate (R02740, EC 5.3.1.9). Catalysed by glucose/mannose-6-phosphate isomerase: pgi.
* D-Glucose 1-phosphate => alpha-D-Glucose. D-Glucose 1-phosphate + H2O <=> alpha-D-Glucose + Orthophosphate (R00947, EC 3.1.3.10). Catalysed by glucose-1-phosphatase: L336_0604.
